# Vesicle trafficking > Golgi-ER retrograde trafficking > protein cargo receptor activities > K/HDEL-signature cargo receptor (ERD2)

Organism: Vaccinium macrocarpon
Source: MapMan bin assignment (PLAZA 5.0)

Genes assigned to this bin (3):
- vmacro03944
- vmacro10186
- vmacro15540

Identifier: 22.2.2.4
Parent bin: Vesicle trafficking > Golgi-ER retrograde trafficking > protein cargo receptor activities
